One subsystem of EMBL GEMs Leptospira noguchii serovar Panama str CZ214, a genome-scale metabolic model of Leptospira noguchii serovar Panama str CZ214: 3 reactions and 3 genes.
The model file names no subsystems; reactions are grouped by the subsystem or pathway that their identifiers have in BiGG, VMH, KEGG or MetaCyc, so a group may be only a fragment of its pathway.

1. Adenylate kinase (Inorganic triphosphate), EC 2.7.4.3
   AMP + Inorganic triphosphate ⇌ ADP + Diphosphate  (cytosol)
   Genes: WP_081099849.1

2. CTP synthase  NH3, EC 6.3.4.2
   ATP + Ammonium + UTP → ADP + CTP + 2 H+ + Phosphate  (cytosol)
   Genes: WP_004436381.1

3. 5-Methylcytosine aminohydrolase, EC 3.5.4.1
   H+ + H2O + 5-Methylcytosine ⇌ Ammonium + Thymine  (cytosol)
   Genes: WP_002179286.1

Genes: WP_081099849.1, WP_004436381.1, WP_002179286.1

Subsystem: Nucleotide Metabolism